Pyridoxine 5'-phosphate biosynthesis in Serinicoccus chungangensis

Class: Cofactor biosynthesis. Proteins placed by automatic annotation (unreviewed entries).

Sub-pathway: pyridoxine 5'-phosphate from D-erythrose 4-phosphate
Step 3 of 5: phosphoserine transaminase (EC 2.6.1.52). Genes: serC (AVL62_09390, A0A0W8I2A8)
  O-phospho-L-serine + 2-oxoglutarate = 3-phosphooxypyruvate + L-glutamate [RHEA:14329]
  4-(phosphooxy)-L-threonine + 2-oxoglutarate = (R)-3-hydroxy-2-oxo-4-phosphooxybutanoate + L-glutamate [RHEA:16573]
